# RNA biosynthesis > RNA polymerase II-dependent transcription > transcription initiation > TFIIe basal transcription factor heterodimer > subunit alpha

Organism: Zea mays
Source: MapMan bin assignment (PLAZA 5.0)

Genes assigned to this bin (2):
- LOC100273603 (Transcription factor TFIIE alpha subunit)
- LOC100273074 (uncharacterized LOC100273074)

Identifier: 15.3.3.3.1
Parent bin: RNA biosynthesis > RNA polymerase II-dependent transcription > transcription initiation > TFIIe basal transcription factor heterodimer
